Galactose metabolism in Clostridium papyrosolvens DSM 2782
Subsystem of AGORA2 Clostridium papyrosolvens DSM 2782, a genome-scale metabolic model of Clostridium papyrosolvens DSM 2782, version 2.01. It holds 6 reactions and 15 genes.

- D-Glucose 1-phosphate + H+ + UTP <=> Diphosphate + UDPglucose in the cytosol. UTP-Glucose-1-Phosphate Uridylyltransferase (EC 2.7.7.9), encoded by CPAP_RS07010.
- UDPglucose <=> UDP-D-galactose(2-) in the cytosol. UDPglucose 4-Epimerase (EC 5.1.3.2), encoded by CPAP_RS21135 or CPAP_RS04245 or CPAP_RS12645 or CPAP_RS05940.
- D-galactopyranose 1-phosphate + H+ + UTP <=> Diphosphate + UDP-D-galactose(2-) in the cytosol. Galactose-1-Phosphate Uridylyltransferase (EC 2.7.7.10, 2.7.7.64), encoded by CPAP_RS04235 or CPAP_RS08785.
- Galactitol 1-phosphate + NAD+ <=> H+ + NADH + D-Tagatose 6-phosphate in the cytosol. Galactitol-1-phosphate dehydrogenase (EC 1.1.1.251), encoded by CPAP_RS04175.
- H2O + Lactose => D-Galactose + D-glucose in the cytosol. b-galactosidase (EC 3.2.1.23), encoded by CPAP_RS03960 or CPAP_RS03000 or CPAP_RS16650 or CPAP_RS02995 or CPAP_RS10415 or CPAP_RS09035.
- ATP + D-Galactose => ADP + D-galactopyranose 1-phosphate + H+ in the cytosol. Galactokinase (EC 2.7.1.6), encoded by CPAP_RS04240.

Genes: CPAP_RS04240, CPAP_RS04235, CPAP_RS08785, CPAP_RS07010, CPAP_RS04175, CPAP_RS03960, CPAP_RS03000, CPAP_RS16650, CPAP_RS02995, CPAP_RS10415, CPAP_RS09035, CPAP_RS21135, CPAP_RS04245, CPAP_RS12645, CPAP_RS05940